A KEGG organism pathway
Organism: Maribacter sp. HTCC2170 (Prokaryotes > Bacteria > Bacteroidota > Maribacter)
Projected from a reference pathway through KEGG orthologs, so not all of it need apply to this organism.

Reaction sequence 1:
(1) L-Glutamate => L-Glutamyl-tRNA(Glu). tRNA(Glu) + L-Glutamate + ATP <=> L-Glutamyl-tRNA(Glu) + Diphosphate + AMP (R05578, EC 6.1.1.17). Catalysed by glutamyl-tRNA synthetase: FB2170_05915.
(2) L-Glutamyl-tRNA(Glu) => (S)-4-Amino-5-oxopentanoate. L-Glutamyl-tRNA(Glu) + NADPH + H+ <=> (S)-4-Amino-5-oxopentanoate + tRNA(Glu) + NADP+ (R04109, EC 1.2.1.70). Catalysed by glutamyl-tRNA reductase: FB2170_05155.
(3) (S)-4-Amino-5-oxopentanoate => 5-Aminolevulinate. 5-Aminolevulinate <=> (S)-4-Amino-5-oxopentanoate (R02272, EC 5.4.3.8). Catalysed by glutamate-1-semialdehyde 2,1-aminomutase: FB2170_08894.
(4) 5-Aminolevulinate => Porphobilinogen. 2 5-Aminolevulinate <=> Porphobilinogen + 2 H2O (R00036, EC 4.2.1.24). Catalysed by porphobilinogen synthase: FB2170_05200.
(5) Porphobilinogen => Hydroxymethylbilane. 4 Porphobilinogen + H2O <=> Hydroxymethylbilane + 4 Ammonia (R00084, EC 2.5.1.61). Catalysed by hydroxymethylbilane synthase: FB2170_05160.
(6) Hydroxymethylbilane => Uroporphyrinogen III. Hydroxymethylbilane <=> Uroporphyrinogen III + H2O (R03165, EC 4.2.1.75). Catalysed by uroporphyrinogen-III synthase: FB2170_07739.
(7) Uroporphyrinogen III => Coproporphyrinogen III. Uroporphyrinogen III <=> Coproporphyrinogen III + 4 CO2 (R03197, EC 4.1.1.37). Catalysed by uroporphyrinogen decarboxylase: FB2170_05165.
(8) Coproporphyrinogen III => Protoporphyrinogen IX. Coproporphyrinogen III + Oxygen <=> Protoporphyrinogen IX + 2 CO2 + 2 H2O (R03220, EC 1.3.3.3). Catalysed by coproporphyrinogen III oxidase: FB2170_05175. Alternatively: Coproporphyrinogen III + 2 S-Adenosyl-L-methionine <=> Protoporphyrinogen IX + 2 CO2 + 2 L-Methionine + 2 5'-Deoxyadenosine (R06895, EC 1.3.98.3). Catalysed by oxygen-independent coproporphyrinogen III oxidase: FB2170_03835.
(9) Protoporphyrinogen IX => Protoporphyrin. Protoporphyrinogen IX + 3 Acceptor <=> Protoporphyrin + 3 Reduced acceptor (R12605, EC 1.3.99.-). Catalysed by protoporphyrinogen IX oxidase: FB2170_05100.
(10) Protoporphyrin => Heme. Protoporphyrin + Fe2+ <=> Heme + 2 H+ (R00310, EC 4.98.1.1). Catalysed by protoporphyrin/coproporphyrin ferrochelatase: FB2170_05140.

Reaction sequence 2 (genes listed for only part of it):
(1) L-Glutamyl-tRNA(Glu) => (S)-4-Amino-5-oxopentanoate. Reaction R04109 (FB2170_05155), as in step 2 of reaction sequence 1.
(2) (S)-4-Amino-5-oxopentanoate => 5-Aminolevulinate. Reaction R02272 (FB2170_08894), as in step 3 of reaction sequence 1.
(3) 5-Aminolevulinate => Porphobilinogen. Reaction R00036 (FB2170_05200), as in step 4 of reaction sequence 1.
(4) Porphobilinogen => Hydroxymethylbilane. Reaction R00084 (FB2170_05160), as in step 5 of reaction sequence 1.
(5) Hydroxymethylbilane => Uroporphyrinogen III. Reaction R03165 (FB2170_07739), as in step 6 of reaction sequence 1.
(6) Uroporphyrinogen III => Precorrin 2. 2 S-Adenosyl-L-methionine + Uroporphyrinogen III <=> 2 S-Adenosyl-L-homocysteine + Precorrin 2 (R03194, EC 2.1.1.107). Catalysed by uroporphyrin-III C-methyltransferase: FB2170_17156.
(7) Precorrin 2 => Sirohydrochlorin. Precorrin 2 + NAD+ <=> Sirohydrochlorin + NADH + H+ (R03947, EC 1.3.1.76). Catalysed by precorrin-2 dehydrogenase: FB2170_17151.
(8) Sirohydrochlorin => Siroheme. Reaction R02864. No gene is listed for this step.

Further reactions:
  Cob(II)yrinate a,c diamide => Adenosyl cobyrinate a,c diamide. 2 ATP + 2 Cob(II)yrinate a,c diamide + [Reduced NADPH---hemoprotein reductase] <=> 2 Triphosphate + 2 Adenosyl cobyrinate a,c diamide + [Oxidized NADPH---hemoprotein reductase] (R12184, EC 2.5.1.17). Catalysed by cob(I)alamin adenosyltransferase: FB2170_00590.
  Coproporphyrin III => Fe-coproporphyrin III. Fe-coproporphyrin III + 2 H+ <=> Coproporphyrin III + Fe2+ (R11329, EC 4.99.1.9). Catalysed by protoporphyrin/coproporphyrin ferrochelatase: FB2170_05140.
  Cob(I)yrinate a,c diamide => Adenosyl cobyrinate a,c diamide. Cob(I)yrinate a,c diamide + ATP <=> Adenosyl cobyrinate a,c diamide + Triphosphate (R05220, EC 2.5.1.17). Catalysed by cob(I)alamin adenosyltransferase: FB2170_00590.
  Uroporphyrinogen I => Coproporphyrinogen I. Uroporphyrinogen I <=> Coproporphyrinogen I + 4 CO2 (R04972, EC 4.1.1.37). Catalysed by uroporphyrinogen decarboxylase: FB2170_05165.
  Protoporphyrin => Magnesium protoporphyrin. ATP + Protoporphyrin + Magnesium cation + H2O <=> ADP + Orthophosphate + Magnesium protoporphyrin + 2 H+ (R03877, EC 6.6.1.1). Catalysed by magnesium chelatase subunit I: FB2170_11151.
  Heme => Heme O. Heme + H2O + trans,trans-Farnesyl diphosphate <=> Heme O + Diphosphate (R07411, EC 2.5.1.141). Catalysed by heme o synthase: FB2170_02995.
  Heme O => Heme A. Heme O + H2O + 2 Acceptor <=> Heme A + 2 Reduced acceptor (R07412, EC 1.17.99.9). Catalysed by heme a synthase: FB2170_00870.
  Cob(I)alamin => Cobamide coenzyme. ATP + Cob(I)alamin <=> Triphosphate + Cobamide coenzyme (R01492, EC 2.5.1.17). Catalysed by cob(I)alamin adenosyltransferase: FB2170_00590.
  Cobinamide => Adenosyl cobinamide. ATP + Cobinamide <=> Triphosphate + Adenosyl cobinamide (R07268, EC 2.5.1.17). Catalysed by cob(I)alamin adenosyltransferase: FB2170_00590.

The pathway described above: Porphyrin metabolism - Maribacter sp. HTCC2170
KEGG pathway fbc00860
Class: Metabolism > Metabolism of cofactors and vitamins

Modules complete in this genome:
  Heme biosynthesis, plants and bacteria, glutamate => heme (M00121)
